Protoporphyrin-IX biosynthesis in Neobittarella massiliensis (ex Bilen et al. 2018)

Class: Porphyrin-containing compound metabolism. Proteins placed by automatic annotation (unreviewed entries).

Sub-pathway: 5-aminolevulinate from L-glutamyl-tRNA(Glu)
Step 1 of 2: glutamyl-tRNA reductase (EC 1.2.1.70). Genes: hemA (H8K20_04670, A0A8J6IPP5)
  (S)-4-amino-5-oxopentanoate + tRNA(Glu) + NADP(+) = L-glutamyl-tRNA(Glu) + NADPH + H(+) [RHEA:12344]
Step 2 of 2: glutamate-1-semialdehyde 2,1-aminomutase (EC 5.4.3.8). Genes: hemL (H8K20_04700, A0A8J6IL87)
  (S)-4-amino-5-oxopentanoate = 5-aminolevulinate [RHEA:14265]

Sub-pathway: coproporphyrinogen-III from 5-aminolevulinate
Step 1 of 4: porphobilinogen synthase (EC 4.2.1.24). Genes: hemB (H8K20_04695, A0A8J6INR4)
  2 5-aminolevulinate = porphobilinogen + 2 H2O + H(+) [RHEA:24064]
